UMP biosynthesis via de novo pathway in Halalkalibacter nanhaiisediminis

Class: Pyrimidine metabolism. Proteins placed by automatic annotation (unreviewed entries).

Sub-pathway: (S)-dihydroorotate from bicarbonate
Step 1 of 3: carbamoyl-phosphate synthase (glutamine-hydrolyzing) (EC 6.3.5.5); glutaminase (EC 3.5.1.2). Genes: carA (IQ10_02303, A0A562QG78), carA (IQ10_01919, A0A562QKL1)
  hydrogencarbonate + L-glutamine + 2 ATP + H2O = carbamoyl phosphate + L-glutamate + 2 ADP + phosphate + 2 H(+) [RHEA:18633]
  L-glutamine + H2O = L-glutamate + NH4(+) [RHEA:15889]
Step 1 of 3: carbamoyl-phosphate synthase (glutamine-hydrolyzing) (EC 6.3.5.5); carbamoyl-phosphate synthase (ammonia) (EC 6.3.4.16). Genes: carB (IQ10_02302, A0A562QG60), carB (IQ10_01920, A0A562QKG3)
  hydrogencarbonate + L-glutamine + 2 ATP + H2O = carbamoyl phosphate + L-glutamate + 2 ADP + phosphate + 2 H(+) [RHEA:18633]
  hydrogencarbonate + NH4(+) + 2 ATP = carbamoyl phosphate + 2 ADP + phosphate + 2 H(+) [RHEA:18029]
Step 2 of 3: aspartate carbamoyltransferase (EC 2.1.3.2). Genes: pyrB (IQ10_02305, A0A562QHT2)
  carbamoyl phosphate + L-aspartate = N-carbamoyl-L-aspartate + phosphate + H(+) [RHEA:20013]
Step 3 of 3: dihydroorotase (EC 3.5.2.3). Genes: pyrC (IQ10_02304, A0A562QG93)
  (S)-dihydroorotate + H2O = N-carbamoyl-L-aspartate + H(+) [RHEA:24296]

Sub-pathway: orotate from (S)-dihydroorotate (NAD(+) route)
Step 1 of 1: dihydroorotate dehydrogenase (NAD(+)) (EC 1.3.1.14). Genes: pyrD (IQ10_02300, A0A562QG69)
  (S)-dihydroorotate + NAD(+) = orotate + NADH + H(+) [RHEA:13513]
  (S)-dihydroorotate + A = orotate + AH2 [RHEA:18073]

Sub-pathway: UMP from orotate
Step 1 of 2: orotate phosphoribosyltransferase (EC 2.4.2.10). Genes: pyrE (IQ10_02298, A0A562QGF0)
  orotidine 5'-phosphate + diphosphate = orotate + 5-phospho-alpha-D-ribose 1-diphosphate [RHEA:10380]
Step 2 of 2: orotidine-5'-phosphate decarboxylase (EC 4.1.1.23). Genes: pyrF (IQ10_02299, A0A562QG77)
  orotidine 5'-phosphate + H(+) = UMP + CO2 [RHEA:11596]

Not placed at a step:
Other members. Genes: pyrK (IQ10_02301, A0A562QI65)
